Folate biosynthesis in Physcomitrella patens subsp. patens
Subsystem of Path2Models BMID000000140910, a genome-scale metabolic model of Physcomitrella patens subsp. patens. It holds 22 reactions and 16 genes.
The model assigns no subsystems; reactions are grouped by the KEGG pathway of their KEGG reaction, so a group may be only a fragment of its pathway. Arrows are two-way because the pipeline did not curate directions.

1. dihydrofolate:NAD+ oxidoreductase (MNXR14999_i), EC 1.5.1.3
   H(+) + NADH(2-) + folate ⇌ dihydrofolate(2-) + NAD(+)  (intracellular)
   Genes: PHYPADRAFT_120817

2. 5,6,7,8-tetrahydrofolate:NAD+ oxidoreductase (MNXR14705_i), EC 1.5.1.3
   H(+) + NADH(2-) + dihydrofolate(2-) ⇌ (6S)-5,6,7,8-tetrahydrofolate + NAD(+)  (intracellular)
   Genes: PHYPADRAFT_120817

3. 5,6,7,8-tetrahydrofolate:NAD+ oxidoreductase (MNXR14706_i), EC 1.5.1.3
   2 H(+) + 2 NADH(2-) + folate ⇌ (6S)-5,6,7,8-tetrahydrofolate + 2 NAD(+)  (intracellular)
   Genes: PHYPADRAFT_120817

4. 5,6,7,8-tetrahydrofolate:NADP+ oxidoreductase (MNXR1561_i), EC 1.5.1.3
   H(+) + dihydrofolate(2-) + NADPH ⇌ NADP(+) + (6S)-5,6,7,8-tetrahydrofolate  (intracellular)
   Genes: PHYPADRAFT_120817

5. dihydrofolate:NADP+ oxidoreductase (MNXR2269_i), EC 1.5.1.3
   H(+) + NADPH + folate ⇌ dihydrofolate(2-) + NADP(+)  (intracellular)
   Genes: PHYPADRAFT_120817

6. 7,8-dihydropteroate:L-glutamate ligase (ADP-forming) (MNXR32670_i), EC 6.3.2.12, 6.3.2.17
   H(+) + dihydrofolate(2-) + ADP + phosphate ⇌ ATP + L-glutamate + 7,8-dihydropteroate  (intracellular)
   Genes: PHYPADRAFT_143976 or PHYPADRAFT_168988

7. 2-amino-4-hydroxy-6-hydroxymethyl-7,8-dihydropteridine-diphosphate:4-aminobenzoate 2-amino-4-hydroxydihydropteridine-6-methenyltransferase (MNXR55231_i), EC 2.5.1.15
   2-Amino-4-hydroxy-6-hydroxymethyl-7,8-dihydropteridine diphosphate + 4-aminobenzoate ⇌ diphosphate(3-) + 7,8-dihydropteroate  (intracellular)
   Genes: PHYPADRAFT_125522

8. 2-amino-4-hydroxy-6-hydroxymethyl-7,8-dihydropteridine:4-aminobenzoate 2-amino-4-hydroxydihydropteridine-6-methenyltransferase (MNXR1587_i), EC 2.5.1.15
   H2O + 7,8-dihydropteroate ⇌ 4-aminobenzoate + 2-amino-6-(hydroxymethyl)-7,8-dihydropteridin-4-ol  (intracellular)
   Genes: PHYPADRAFT_125522

9. ATP:2-amino-4-hydroxy-6-hydroxymethyl-7,8-dihydropteridine 6'-pyrophosphotransferase (MNXR55638_i), EC 2.7.6.3
   H(+) + 2-Amino-4-hydroxy-6-hydroxymethyl-7,8-dihydropteridine diphosphate + AMP ⇌ ATP + 2-amino-6-(hydroxymethyl)-7,8-dihydropteridin-4-ol  (intracellular)
   Genes: PHYPADRAFT_125522

10. 2-amino-4-hydroxy-6-(D-erythro-1,2,3-trihydroxypropyl)-7,8-dihydropteridine glycolaldehyde-lyase (MNXR1567_i), EC 4.1.2.25
   7,8-dihydroneopterin ⇌ glycolaldehyde + 2-amino-6-(hydroxymethyl)-7,8-dihydropteridin-4-ol  (intracellular)
   Genes: PHYPADRAFT_108626

11. GTP 8,9-lyase (cyclic pyranopterin monophosphate-forming) (MNXR61132_i), EC 4.1.99.18
   H2O + GTP ⇌ diphosphate(3-) + cyclic pyranopterin monophosphate hydrate  (intracellular)
   Genes: PHYPADRAFT_191704 or PHYPADRAFT_59617 or PHYPADRAFT_69422

12. R09395 (MNXR61133_i)
   cyclic pyranopterin monophosphate hydrate + 2 a sulfur acceptor ⇌ Molybdopterin  (intracellular)
   Genes: PHYPADRAFT_124904 or PHYPADRAFT_200076

13. chorismate:L-glutamine aminotransferase (MNXR30623_i), EC 2.6.1.85
   chorismate(2-) + L-glutamine zwitterion ⇌ 4-amino-4-deoxychorismate(1-) + L-glutamate  (intracellular)
   Genes: PHYPADRAFT_190627

14. Tetrahydrofolyl-[Glu](n):L-glutamate gamma-ligase (ADP-forming) (MNXR36005_i), EC 6.3.2.17
   Tetrahydrofolyl-[Glu](n) + ATP + L-glutamate ⇌ Tetrahydrofolyl-[Glu](n) + ADP + phosphate  (intracellular)
   Genes: PHYPADRAFT_143976 or PHYPADRAFT_168988

15. tetrahydropteroyl-poly-gamma-glutamate gamma-glutamylhydrolase (MNXR59617_i), EC 3.4.19.9
   (6S)-5,6,7,8-tetrahydrofolate + L-glutamate ⇌ Tetrahydrofolyl-[Glu](n) + H2O  (intracellular)
   Genes: PHYPADRAFT_165556 or PHYPADRAFT_234686

16. Tetrahydrofolate:L-glutamate gamma-ligase (ADP-forming) (MNXR55940_i), EC 6.3.2.17
   ATP + (6S)-5,6,7,8-tetrahydrofolate + L-glutamate ⇌ a tetrahydrofolate-glutamate + ADP + phosphate  (intracellular)
   Genes: PHYPADRAFT_143976 or PHYPADRAFT_168988

17. 5,6,7,8-tetrahydrofolate:NADP+ oxidoreductase (MNXR14707_i), EC 1.5.1.3
   2 H(+) + 2 NADPH + folate ⇌ 2 NADP(+) + (6S)-5,6,7,8-tetrahydrofolate  (intracellular)
   Genes: PHYPADRAFT_120817

18. 2-Amino-4-hydroxy-6-(erythro-1,2,3-trihydroxypropyl) dihydropteridine triphosphate hydrolase (MNXR59688_i), EC 3.5.4.16
   H(+) + H2O + 7,8-dihydroneopterin 3'-triphosphate(4-) ⇌ 2,5-Diamino-6-(5'-triphosphoryl-3',4'-trihydroxy-2'-oxopentyl)- amino-4-oxopyrimidine  (intracellular)
   Genes: PHYPADRAFT_122994 or PHYPADRAFT_137528

19. 2,5-Diaminopyrimidine nucleoside triphosphate mutase (MNXR59765_i), EC 3.5.4.16
   H(+) + triaminopyrimidine triphosphate ⇌ 2,5-Diamino-6-(5'-triphosphoryl-3',4'-trihydroxy-2'-oxopentyl)- amino-4-oxopyrimidine  (intracellular)
   Genes: PHYPADRAFT_122994 or PHYPADRAFT_137528

20. GTP 8,9-hydrolase (MNXR59148_i), EC 3.5.4.16
   H(+) + H2O + GTP ⇌ Formamidopyrimidine nucleoside triphosphate  (intracellular)
   Genes: PHYPADRAFT_122994 or PHYPADRAFT_137528

21. formamidopyrimidine nucleoside triphosphate amidohydrolase (MNXR59764_i), EC 3.5.4.16
   H2O + Formamidopyrimidine nucleoside triphosphate ⇌ 2 H(+) + formate + triaminopyrimidine triphosphate  (intracellular)
   Genes: PHYPADRAFT_122994 or PHYPADRAFT_137528

22. 2-Amino-4-hydroxy-6-(erythro-1,2,3-trihydroxypropyl) dihydropteridine triphosphate phosphohydrolase (alkaline optimum) (MNXR603_i), EC 3.1.3.1
   3 H2O + 7,8-dihydroneopterin 3'-triphosphate(4-) ⇌ 2 H(+) + 3 phosphate + 7,8-dihydroneopterin  (intracellular)
   Genes: PHYPADRAFT_127281